Siroheme biosynthesis in Microbispora catharanthi

Class: Porphyrin-containing compound metabolism. Proteins placed by automatic annotation (unreviewed entries).

Sub-pathway: sirohydrochlorin from precorrin-2
Step 1 of 1: precorrin-2 dehydrogenase (EC 1.3.1.76). Genes: cobA (FH610_022495, A0A5N6BQP3)
  precorrin-2 + NAD(+) = sirohydrochlorin + NADH + 2 H(+) [RHEA:15613]
